Organism: Phyllostachys edulis
Source: MapMan bin assignment (PLAZA 5.0)

Genes assigned to this bin (2):
- PH02Gene24943
- PH02Gene40813

MapMan bin: Nucleotide metabolism > purines > salvage pathway > hypoxanthine/guanine phosphoribosyltransferase
Identifier: 6.1.3.2
Parent bin: Nucleotide metabolism > purines > salvage pathway
